MapMan bin: Cell cycle organisation > germline development > embryogenesis
Species: Beta vulgaris
Database: MapMan bin assignment (PLAZA 5.0)
Identifier: 13.7.4
Parent bin: Cell cycle organisation > germline development
Child terms with annotated genes: Cell cycle organisation > germline development > embryogenesis > regulatory factor (GEX1) (3); Cell cycle organisation > germline development > embryogenesis > regulatory factor (GEX3) (1); Cell cycle organisation > germline development > embryogenesis > regulatory factor (GCD1) (1); Cell cycle organisation > germline development > embryogenesis > E3 ubiquitin protein ligase (RHF) (2)

Cell cycle organisation > germline development > embryogenesis > regulatory factor (GEX1) (3):
EL10Ac6g15375, EL10Ac6g15379, EL10As8g23882

Cell cycle organisation > germline development > embryogenesis > regulatory factor (GEX3) (1):
EL10Ac2g04621

Cell cycle organisation > germline development > embryogenesis > regulatory factor (GCD1) (1):
EL10Ac3g07464

Cell cycle organisation > germline development > embryogenesis > E3 ubiquitin protein ligase (RHF) (2):
EL10Ac7g16266 EL10As3g23301
